Organism: Chenopodium quinoa
Source: MapMan bin assignment (MapMan store resource 546)

Complex (12):
aur62008430-ra aur62009208-ra aur62015875-ra aur62018252-ra aur62020348-ra aur62021663-ra aur62025294-ra aur62028300-ra aur62036844-ra aur62037752-ra aur62040205-ra aur62040811-ra

Complex (24):
yp_009380181.1, yp_009380150.1, aur62022175-ra, aur62013057-ra, aur62016482-ra, aur62036627-ra, aur62020254-ra, aur62025395-ra, aur62009823-ra, aur62020866-ra, aur62018553-ra, yp_009380140.1, aur62038135-ra, aur62010064-ra, aur62017881-ra, yp_009380130.1, aur62003053-ra, aur62011659-ra, aur62007866-ra, aur62001528-ra, yp_009380129.1, aur62006659-ra, aur62008851-ra, aur62000314-ra

Assembly and maintenance (15):
aur62000037-ra, aur62000427-ra, aur62003035-ra, aur62004684-ra, aur62006773-ra, aur62007841-ra, aur62011020-ra, aur62013765-ra, aur62019207-ra, aur62023390-ra, aur62033393-ra, aur62040994-ra, aur62042810-ra, yp_009380131.1, yp_009380141.1

MapMan bin: Photosynthesis > photophosphorylation > photosystem I
Identifier: 1.1.4
Parent bin: Photosynthesis > photophosphorylation
Child terms with annotated genes: Photosynthesis > photophosphorylation > photosystem I > LHC-I complex (12); Photosynthesis > photophosphorylation > photosystem I > PS-I complex (24); Photosynthesis > photophosphorylation > photosystem I > assembly and maintenance (15)
